Cell cycle organisation > organelle division
Physcomitrium patens, MapMan bin assignment (PLAZA 5.0)

Identifier: 13.6
Parent bin: Cell cycle organisation
Child terms with annotated genes: Cell cycle organisation > organelle division > plastid division (42); Cell cycle organisation > organelle division > mitochondrion and peroxisome division (16)

Cell cycle organisation > organelle division > plastid division (42):
- LOC112294158 (plastid division protein PDV2)
- LOC112288496 (cell division protein FtsZ homolog 2-1, chloroplastic)
- LOC112287618 (uncharacterized LOC112287618)
- LOC112278115 (dynamin-like protein ARC5)
- LOC112274290 (protein ACCUMULATION AND REPLICATION OF CHLOROPLASTS 6, chloroplastic)
- LOC112276095 (uncharacterized LOC112276095)
- LOC112290905 (septum site-determining protein minD homolog, chloroplastic)
- LOC112279120 (septum site-determining protein minD homolog, chloroplastic)
- LOC112286348 (cell division topological specificity factor homolog, chloroplastic)
- Pp3c18_7150
- LOC112290526 (plastid division protein PDV2)
- LOC112275262 (cell division protein FtsZ homolog 1, chloroplastic)
- LOC112275310 (uncharacterized LOC112275310)
- LOC112286716 (uncharacterized LOC112286716)
- LOC112273655 (uncharacterized LOC112273655)
- LOC112274654 (plastid division protein PDV2)
- LOC112295762 (cell division protein FtsZ homolog 1, chloroplastic)
- Pp3s34_200
- LOC112288477 (uncharacterized LOC112288477)
- LOC112286324 (uncharacterized LOC112286324)
- Pp3c7_11100
- Pp3s92_70
- LOC112295461 (plastid division protein PDV2)
- LOC112289442 (uncharacterized LOC112289442)
- LOC112287710 (putative transmembrane GTPase FZO-like, chloroplastic)
- LOC112291920 (uncharacterized LOC112291920)
- LOC112278992 (dynamin-like protein ARC5)
- LOC112290873 (dynamin-like protein ARC5)
- Pp3c7_11090
- LOC112280213 (putative transmembrane GTPase FZO-like, chloroplastic)
- LOC112275125 (uncharacterized LOC112275125)
- LOC112275814 (uncharacterized LOC112275814)
- LOC112276859 (UDP-N-acetylmuramoyl-L-alanyl-D-glutamate--2,6-diaminopimelate ligase MurE homolog, chloroplastic)
- LOC112292542 (uncharacterized LOC112292542)
- LOC112275319 (protein ACCUMULATION AND REPLICATION OF CHLOROPLASTS 6, chloroplastic)
- LOC112285159 (cell division protein FtsZ homolog 2-1, chloroplastic)
- LOC112287261 (uncharacterized LOC112287261)
- LOC112276224 (UDP-N-acetylmuramoyl-L-alanyl-D-glutamate--2,6-diaminopimelate ligase MurE homolog, chloroplastic)
- LOC112296104 (uncharacterized LOC112296104)
- LOC112282588 (uncharacterized LOC112282588)
- LOC112296168 (uncharacterized LOC112296168)
- LOC112280298 (uncharacterized LOC112280298)

Cell cycle organisation > organelle division > mitochondrion and peroxisome division (16):
LOC112291089, Pp3c19_11080, Pp3c20_13230, LOC112278007, LOC112285894, LOC112273490, LOC112276167, LOC112276233, LOC112294885, Pp3c23_1630, Pp3c18_4140, LOC112294070, Pp3c3_15780, LOC112295130, LOC112276890, LOC112296041
